AGORA2 Streptococcus cristatus ATCC 51100: Glutathione metabolism
Organism: Streptococcus cristatus ATCC 51100
4 reactions and 4 genes.

reaction | equation | compartment | EC | gene rule | PMID
AMPTASECG: Alanyl Aminopeptidase (Cys-Gly) | L-cysteinylglycine + H2O → L-cysteine + Glycine | cytosol | 3.4.11.1, 3.4.11.2, 3.4.11.23, 3.4.13.-, 3.4.13.18 | g.3631.peg.370 or g.3631.peg.1334 | -
GLUCYS: Gamma-Glutamylcysteine Synthetase | ATP + L-cysteine + L-glutamate → ADP + gamma-L-Glutamyl-L-cysteine + H+ + phosphate | cytosol | 6.3.2.2 | g.3631.peg.1848 | -
GTHS: Glutathione Synthetase | ATP + gamma-L-Glutamyl-L-cysteine + Glycine → ADP + Reduced glutathione + H+ + phosphate | cytosol | 6.3.2.3 | g.3631.peg.1848 | -
GTHRD: glutathione disulfide reductase | 2 Reduced glutathione + NADP+ ⇌ Oxidized glutathione + H+ + NADPH | cytosol | 1.8.1.7 | g.3631.peg.601 | -

Genes: g.3631.peg.370, g.3631.peg.1334, g.3631.peg.1848, g.3631.peg.601